A KEGG organism pathway
Organism: Fusobacterium ulcerans (Prokaryotes > Bacteria > Fusobacteriota > Fusobacterium)
The steps and any description are KEGG's general ones. This genome's genes are matched to them by orthology.

[Interactions and regulation (reference wiring, genes placed by orthology)]
- C4N20_10680 [acrA] binds C4N20_06095 [tolC]/C4N20_10660 [tolC]/C4N20_13075 [tolC].
- C4N20_02290 [lpxA] activates KDO2-lipid A.

[Genes]
- C4N20_15750: N-acetylmuramoyl-L-alanine amidase [K01448; EC 3.5.1.28]
- C4N20_07305: N-acetylmuramoyl-L-alanine amidase [K01448; EC 3.5.1.28]
- C4N20_10680: efflux RND transporter periplasmic adaptor subunit [K03585]
- C4N20_06095: hypothetical protein [K12340]
- C4N20_10660: hypothetical protein [K12340]
- C4N20_13075: TolC family protein [K12340]
- C4N20_02290: acyl-ACP--UDP-N-acetylglucosamine O-acyltransferase [K00677; EC 2.3.1.129]
- C4N20_12510: bifunctional lysylphosphatidylglycerol flippase/synthetase MprF [K14205; EC 2.3.2.3]

This pathway is Cationic antimicrobial peptide (CAMP) resistance - Fusobacterium ulcerans.
KEGG pathway ful01503
Class: Human Diseases > Drug resistance: antimicrobial

Cationic antimicrobial peptides (CAMPs) play an important role in host defense against microbial infection and are key components of the innate immune response. These are found among all classes of life ranging from prokaryotes to humans. In addition to the natural peptides, thousands of synthetic variants have been produced. CAMPs weaken the integrity of the bacterial inner and outer membranes and subsequently kill bacterial cells. On the other hand, bacteria have developed a number of mechanisms against CAMPs. These resistance mechanisms include decreased affinity to CAMPs by substitution of anionic cell surface constituents with cationic molecules; biosynthesis and crosslinking of cell envelope components; external trapping mechanisms that bind or neutralize the CAMPs by direct secretion of proteins, or the release of CAMPs binding molecules from the host cell surface; membrane efflux pumps; and production of peptidases.
